A KEGG organism pathway
Organism: Streptococcus anginosus SA1 (Prokaryotes > Bacteria > Bacilli > Streptococcus)
Genes are placed on KEGG's reference pathway by orthology. The organism may not use every step.

Reaction sequence 1 (genes listed for only part of it):
1. L-Aspartate => 4-Phospho-L-aspartate. ATP + L-Aspartate <=> ADP + 4-Phospho-L-aspartate (R00480, EC 2.7.2.4). Catalysed by aspartate kinase: DK43_08765.
2. 4-Phospho-L-aspartate => L-Aspartate 4-semialdehyde. L-Aspartate 4-semialdehyde + Orthophosphate + NADP+ <=> 4-Phospho-L-aspartate + NADPH + H+ (R02291, EC 1.2.1.11). Catalysed by aspartate-semialdehyde dehydrogenase: DK43_04650.
3. L-Aspartate 4-semialdehyde <=> L-Homoserine. L-Homoserine + NAD+ <=> L-Aspartate 4-semialdehyde + NADH + H+ (R01773, EC 1.1.1.3). Catalysed by homoserine dehydrogenase: DK43_05025. Alternatively: L-Homoserine + NADP+ <=> L-Aspartate 4-semialdehyde + NADPH + H+ (R01775, EC 1.1.1.3). Catalysed by homoserine dehydrogenase: DK43_05025.
4. L-Homoserine <=> O-Succinyl-L-homoserine. Succinyl-CoA + L-Homoserine <=> CoA + O-Succinyl-L-homoserine (R01777, EC 2.3.1.46). Catalysed by homoserine O-succinyltransferase/O-acetyltransferase: DK43_06915.
5. O-Succinyl-L-homoserine => L-Cystathionine. O-Succinyl-L-homoserine + L-Cysteine <=> L-Cystathionine + Succinate (R03260, EC 2.5.1.48). Catalysed by cystathionine gamma-synthase: DK43_07855.
6. From the product of step 3: L-Homoserine => O-Phospho-L-homoserine. ATP + L-Homoserine <=> ADP + O-Phospho-L-homoserine (R01771, EC 2.7.1.39). Catalysed by homoserine kinase: DK43_05030.
7. O-Phospho-L-homoserine => L-Cystathionine. Reaction R13363. No gene is listed for this step.
8. L-Cystathionine => L-Homocysteine. L-Cystathionine + H2O <=> L-Homocysteine + Ammonia + Pyruvate (R01286, EC 4.4.1.13). Catalysed by cysteine-S-conjugate beta-lyase: DK43_07850.
9. L-Homocysteine => L-Methionine. 5-Methyltetrahydropteroyltri-L-glutamate + L-Homocysteine <=> Tetrahydropteroyltri-L-glutamate + L-Methionine (R04405, EC 2.1.1.14). Catalysed by 5-methyltetrahydropteroyltriglutamate--homocysteine methyltransferase: DK43_01650.

Reaction sequence 2:
1. L-Serine <=> O-Acetyl-L-serine. L-Serine + Acetyl-CoA <=> O-Acetyl-L-serine + CoA (R00586, EC 2.3.1.30). Catalysed by serine O-acetyltransferase: DK43_00855, DK43_01940.
2. O-Acetyl-L-serine + Hydrogen sulfide => L-Cysteine. O-Acetyl-L-serine + Hydrogen sulfide <=> L-Cysteine + Acetate (R00897, EC 2.5.1.47). Catalysed by cysteine synthase: DK43_08085.

Reaction sequence 3 (genes listed for only part of it):
1. L-Methionine => S-Adenosyl-L-methionine. Orthophosphate + Diphosphate + S-Adenosyl-L-methionine <=> ATP + L-Methionine + H2O (R00177, EC 2.5.1.6). Catalysed by S-adenosylmethionine synthetase: DK43_04890, DK43_05880.
2. S-Adenosyl-L-methionine => S-Adenosyl-L-homocysteine. Reaction R10404. No gene is listed for this step.
3. S-Adenosyl-L-homocysteine => S-Ribosyl-L-homocysteine. S-Adenosyl-L-homocysteine + H2O <=> S-Ribosyl-L-homocysteine + Adenine (R00194, EC 3.2.2.9). Catalysed by adenosylhomocysteine nucleosidase: DK43_07510.
4. S-Ribosyl-L-homocysteine => L-Homocysteine. S-Ribosyl-L-homocysteine <=> (S)-4,5-Dihydroxypentane-2,3-dione + L-Homocysteine (R01291, EC 4.4.1.21). Catalysed by S-ribosylhomocysteine lyase: DK43_08230.
5. L-Homocysteine => L-Cystathionine. Reaction R10305. No gene is listed for this step.
6. L-Cystathionine <=> L-Cysteine. Reaction R01001. No gene is listed for this step.

Further reactions:
5'-Methylthioadenosine => 5-Methylthio-D-ribose. 5'-Methylthioadenosine + H2O <=> Adenine + 5-Methylthio-D-ribose (R01401, EC 3.2.2.9). Catalysed by adenosylhomocysteine nucleosidase: DK43_07510.
S-Adenosyl-L-methionine => S-Adenosyl-L-homocysteine. S-Adenosyl-L-methionine + DNA cytosine <=> S-Adenosyl-L-homocysteine + 5-Methylcytosine in DNA (R04858, EC 2.1.1.37). Catalysed by DNA (cytosine-5)-methyltransferase 1: DK43_04700.
5'-Methylthioadenosine => 5'-S-Methyl-5'-thioinosine. 5'-Methylthioadenosine + H2O <=> 5'-S-Methyl-5'-thioinosine + Ammonia (R09660, EC 3.5.4.31). Catalysed by 5-methylthioadenosine/S-adenosylhomocysteine deaminase: DK43_01495.
S-Inosyl-L-homocysteine => S-Adenosyl-L-homocysteine. S-Adenosyl-L-homocysteine + H2O <=> S-Inosyl-L-homocysteine + Ammonia (R00193, EC 3.5.4.28). Catalysed by 5-methylthioadenosine/S-adenosylhomocysteine deaminase: DK43_01495.
L-Homoserine => O-Acetyl-L-homoserine. Acetyl-CoA + L-Homoserine <=> CoA + O-Acetyl-L-homoserine (R01776, EC 2.3.1.31). Catalysed by homoserine O-succinyltransferase/O-acetyltransferase: DK43_06915.
O-Acetyl-L-homoserine => L-Homocysteine. O-Acetyl-L-homoserine + Thiosulfate + Thioredoxin + H+ <=> L-Homocysteine + Sulfite + Thioredoxin disulfide + Acetate (R02026). Catalysed by cystathionine gamma-synthase: DK43_07855.
O-Acetyl-L-homoserine => L-Cystathionine. O-Acetyl-L-homoserine + L-Cysteine <=> L-Cystathionine + Acetate (R03217, EC 2.5.1.48). Catalysed by cystathionine gamma-synthase: DK43_07855.
O-Succinyl-L-homoserine => 2-Oxobutanoate. O-Succinyl-L-homoserine + H2O <=> 2-Oxobutanoate + Succinate + Ammonia (R00999, EC 2.5.1.48). Catalysed by cystathionine gamma-synthase: DK43_07855.
2-Oxobutanoate <=> (S)-2-Aminobutanoate. (S)-2-Aminobutanoate + 2-Oxoglutarate <=> 2-Oxobutanoate + L-Glutamate (R10991, EC 2.6.1.42). Catalysed by branched-chain amino acid aminotransferase: DK43_05365.
O-Succinyl-L-homoserine => L-Homocysteine. O-Succinyl-L-homoserine + Hydrogen sulfide <=> L-Homocysteine + Succinate (R01288, EC 2.5.1.48). Catalysed by cystathionine gamma-synthase: DK43_07855.
L-Cysteine <=> Pyruvate. L-Cysteine + H2O <=> Hydrogen sulfide + Pyruvate + Ammonia (R00782, EC 4.4.1.13). Catalysed by cysteine-S-conjugate beta-lyase: DK43_07850.
Mercaptopyruvate => 3-Mercaptolactate. 3-Mercaptolactate + NAD+ <=> Mercaptopyruvate + NADH + H+ (R03104, EC 1.1.1.27). Catalysed by L-lactate dehydrogenase: DK43_03650, DK43_05400.
L-Cystine => Thiocysteine. L-Cystine + H2O <=> Pyruvate + Ammonia + Thiocysteine (R02408, EC 4.4.1.13). Catalysed by cysteine-S-conjugate beta-lyase: DK43_07850.
L-Serine => Dehydroalanine. L-Serine <=> Dehydroalanine + H2O (R00590, EC 4.3.1.17). Catalysed by L-serine dehydratase: DK43_00240, DK43_00245.
O-Phospho-L-serine => L-Cysteine. O-Phospho-L-serine + Hydrogen sulfide <=> L-Cysteine + Orthophosphate (R07274, EC 2.5.1.47). Catalysed by cysteine synthase: DK43_08085.
L-Methionine S-oxide => L-Methionine. L-Methionine + Thioredoxin disulfide + H2O <=> L-Methionine S-oxide + Thioredoxin (R02025, EC 1.8.4.14). Catalysed by L-methionine (R)-S-oxide reductase: DK43_04965.

Compounds on the reference map, across all species:
S-Adenosyl-L-methionine; S-Adenosyl-L-homocysteine; Pyruvate; L-Alanine; L-Aspartate; Glutathione; Sulfate; L-Serine; L-Methionine; Sulfite; L-Cysteine; 2-Oxobutanoate; L-Homocysteine; 5'-Methylthioadenosine; 3-Phospho-D-glycerate; L-Homoserine; Hydrogen sulfide; Methanethiol; L-Aspartate 4-semialdehyde; L-Cystine; L-Cysteate; 3-Sulfino-L-alanine; D-Cysteine; Mercaptopyruvate; O-Acetyl-L-serine; O-Phospho-L-serine; O-Acetyl-L-homoserine; O-Phospho-L-homoserine; O-Succinyl-L-homoserine; S-Adenosylmethioninamine; 4-Methylthio-2-oxobutanoic acid; 1-Aminocyclopropane-1-carboxylate; L-Homocystine; Thiocysteine; Dehydroalanine; L-Cystathionine; (S)-2-Aminobutanoate; L-Methionine S-oxide; 4-Phospho-L-aspartate; 5-Methylthio-D-ribose; N-Formylmethionine; 3-Phosphonooxypyruvate; S-Inosyl-L-homocysteine; S-Ribosyl-L-homocysteine; S-Methyl-5-thio-D-ribose 1-phosphate; S-Methyl-5-thio-D-ribulose 1-phosphate; Nicotianamine; Aminoacyl-L-methionine; S-Glutathionyl-L-cysteine; 3-Sulfinylpyruvate; 3-Sulfopyruvate; 3-Mercaptolactate; S-Sulfo-L-cysteine; Ethylene; 3-(Methylthio)propanoate; Sulfur dioxide; 1-Deoxy-D-xylulose 5-phosphate; HSO3-; (S)-3-Sulfolactate; (2R)-3-Sulfolactate; 1,2-Dihydroxy-5-(methylthio)pent-1-en-3-one; 2,3-Diketo-5-methylthiopentyl-1-phosphate; 2-Hydroxy-3-keto-5-methylthiopentenyl-1-phosphate; N-Acyl-L-homoserine lactone; 5'-S-Methyl-5'-thioinosine; gamma-L-Glutamyl-L-2-aminobutyrate; Ophthalmate; S-Methyl-1-thio-D-xylulose 5-phosphate

The pathway described above: Cysteine and methionine metabolism - Streptococcus anginosus SA1
KEGG pathway sans00270
Class: Metabolism > Amino acid metabolism

Cysteine and methionine are sulfur-containing amino acids. Cysteine is synthesized from serine through different pathways in different organism groups. In bacteria and plants, cysteine is converted from serine (via acetylserine) by transfer of hydrogen sulfide. In animals, methionine-derived homocysteine is used as sulfur source and its condensation product with serine (cystathionine) is converted to cysteine. Cysteine is metabolized to pyruvate in multiple routes. Methionine is an essential amino acid, which animals cannot synthesize. In bacteria and plants, methionine is synthesized from aspartate. S-Adenosylmethionine (SAM), synthesized from methionine and ATP, is a methyl group donor in many important transfer reactions including DNA methylation for regulation of gene expression. SAM may also be used to regenerate methionine in the methionine salvage pathway.

Modules complete in this genome:
Cysteine biosynthesis, serine => cysteine (M00021)
Methionine biosynthesis, aspartate => homoserine => methionine (M00017)

Related pathways:
Glycolysis / Gluconeogenesis; Alanine, aspartate and glutamate metabolism; Glycine, serine and threonine metabolism; Valine, leucine and isoleucine biosynthesis; Taurine and hypotaurine metabolism; Glutathione metabolism; Pyruvate metabolism; Propanoate metabolism; Pantothenate and CoA biosynthesis; Terpenoid backbone biosynthesis; Sulfur metabolism
